Organism: Vaccinium macrocarpon
Source: MapMan bin assignment (PLAZA 5.0)

Genes assigned to this bin (5):
vmacro13079, vmacro11132, vmacro13078, vmacro13077, vmacro20546

MapMan bin: Phytohormone action > signalling peptides > NCRP (non-cysteine-rich-peptide) category > PNP-peptide activity > PNP precursor polypeptide
Identifier: 11.10.1.12.1
Parent bin: Phytohormone action > signalling peptides > NCRP (non-cysteine-rich-peptide) category > PNP-peptide activity
